Organism: Oryza sativa ssp. japonica
Source: MapMan bin assignment (PLAZA 5.0)

Genes assigned to this bin (1):
- LOC4344085 (ATP synthase mitochondrial F1 complex assembly factor 2)

MapMan bin: Cellular respiration > oxidative phosphorylation > ATP synthase complex > assembly > chaperone (ATP12)
Identifier: 2.4.6.3.3
Parent bin: Cellular respiration > oxidative phosphorylation > ATP synthase complex > assembly
